Photosynthesis > photophosphorylation > Cytb6/f to PS-I electron carriers > plastocyanin copper-protein (PetE)
Zea mays, MapMan bin assignment (MapMan store resource 537)

Identifier: 1.1.3.1
Parent bin: Photosynthesis > photophosphorylation > Cytb6/f to PS-I electron carriers

Genes assigned to this bin (2):
- LOC100192779 (Plastocyanin major isoform chloroplastic)
- LOC103629356 (plastocyanin, chloroplastic)
